One subsystem of Path2Models BMID000000141970, a genome-scale metabolic model of Cryptosporidium hominis TU502: 1 reaction and 1 gene.
The model assigns no subsystems; reactions are grouped by the KEGG pathway of their KEGG reaction, so a group may be only a fragment of its pathway. Arrows are two-way because the pipeline did not curate directions.

1. (S)-3-hydroxyacyl-CoA:NAD+ oxidoreductase, EC 1.1.1.157, 1.1.1.35
   H(+) + NADH(2-) + 3-oxoadipyl-CoA(5-) <-> 3-hydroxyadipyl-CoA + NAD(+)  (intracellular)
   Genes: Chro.30048
   KEGG R06941

Subsystem: Caprolactam degradation